Organism: Sutterella wadsworthensis HGA0223. Proteins placed by automatic annotation (unreviewed entries).

Member: molybdopterin synthase (EC 2.8.1.12). Genes: HMPREF1476_01861 (S3BFQ9)
  2 [molybdopterin-synthase sulfur-carrier protein]-C-terminal-Gly-aminoethanethioate + cyclic pyranopterin phosphate + H2O = molybdopterin + 2 [molybdopterin-synthase sulfur-carrier protein]-C-terminal Gly-Gly + 2 H(+) [RHEA:26333]
Member: molybdopterin adenylyltransferase (EC 2.7.7.75). Genes: HMPREF1476_00150 (S3C6R7)
  molybdopterin + ATP + H(+) = adenylyl-molybdopterin + diphosphate [RHEA:31331]
Member: molybdopterin molybdotransferase (EC 2.10.1.1). Genes: HMPREF1476_01967 (S3BBH5), HMPREF1476_01863 (S3BVM9), HMPREF1476_01143 (S3CFZ9)
  adenylyl-molybdopterin + molybdate = Mo-molybdopterin + AMP + H(+) [RHEA:35047]
Member: GTP 3',8-cyclase (EC 4.1.99.22). Genes: moaA (HMPREF1476_01845, S3CC51)
  GTP + AH2 + S-adenosyl-L-methionine = (8S)-3',8-cyclo-7,8-dihydroguanosine 5'-triphosphate + 5'-deoxyadenosine + L-methionine + A + H(+) [RHEA:49576]
Member: cyclic pyranopterin monophosphate synthase (EC 4.6.1.17). Genes: moaC (HMPREF1476_02119, S3B8H3)
  (8S)-3',8-cyclo-7,8-dihydroguanosine 5'-triphosphate = cyclic pyranopterin phosphate + diphosphate [RHEA:49580]
Other members. Genes: HMPREF1476_01862 (S3BCH8)

Pathway: molybdopterin biosynthesis (cofactor biosynthesis) in Sutterella wadsworthensis HGA0223.
